Organism: Dioscorea dumetorum
Source: MapMan bin assignment (PLAZA 5.0)

Genes assigned to this bin (3):
- DDU002G0010
- DDU004G0003
- DDU477G0269

MapMan bin: Cellular respiration > pyruvate oxidation > mitochondrial pyruvate dehydrogenase complex > component E2
Identifier: 2.2.1.2
Parent bin: Cellular respiration > pyruvate oxidation > mitochondrial pyruvate dehydrogenase complex
